Organism: Rattus norvegicus (translated from human by orthology)

Regulation collected from pathway and interaction resources:
- Selplg activates [this gene product] [CellChatDB, CellPhoneDB, CellTalkDB, Fantom5, HPMR, HPRD, ICELLNET, KEGG, Ramilowski2015, SIGNOR, STRING, Wang, connectomeDB2020, iTALK; PMID 26124272, 11402070, 8621728, 9128259, 9024699]
- Cd44 acts on [this gene product] [HPRD, ICELLNET, connectomeDB2020; PMID 11402070, 29777742]
- A0A8I6GI01 acts on [this gene product] [DEPOD, HPRD, InnateDB; PMID 11602579]
- A6IZ85 acts on [this gene product] [CellPhoneDB, HPRD, ICELLNET, KEGG, Wang, connectomeDB2020; PMID 11404363]
- A6JC72 acts on [this gene product] [ICELLNET, connectomeDB2020; PMID 29777742]
- Bsg (Basigin) acts on [this gene product] [CellTalkDB, Cellinker, ICELLNET, LRdb, connectomeDB2020; PMID 19443639]
- Cd34 acts on [this gene product] [ICELLNET, connectomeDB2020; PMID 29296932]
- Ceacam1 (Cell adhesion molecule CEACAM1) acts on [this gene product] [CellPhoneDB, CellTalkDB, ICELLNET, connectomeDB2020; PMID 1378450]
- Podxl2 acts on [this gene product] [CellPhoneDB, ICELLNET; PMID 18606703]
- Ptk2 acts on [this gene product] [HPRD, InnateDB, PhosphoPoint; PMID 8609175]
- Serping1 (Plasma protease C1 inhibitor) acts on [this gene product] [CellTalkDB, Cellinker, Fantom5, HPRD, ICELLNET, InnateDB, Ramilowski2015, connectomeDB2020, iTALK; PMID 14568956]
- Signalling regulators without a cited paper, each activates [this gene product]: A0A8I6A5V4, A6HIT8, Atf2, Il1a, Jun, Prkca, Prkcb, Prkcd, Prkce, Prkcg, Prkch, Prkcq, Rela, Tnf [Wang]; Nfkb1 [KEGG, Wang]
- Signalling regulators without a cited paper, each inhibits [this gene product]: Nr3c1 [Wang]
- Rela induces transcription of [this gene product] [DoRothEA-A, ExTRI, HTRI, HTRIdb, IntAct, JASPAR, KEGG, RegNetwork, TFactS, TRED, TRRD, TRRUST, DoRothEA confidence A; PMID 10946302, 11827962, 12408953, 12885753, 17371946, 19422386, 23042817, 8867672, 8878392]
- Nfkb1 induces transcription of [this gene product] [DoRothEA-A, ExTRI, HTRI, HTRIdb, KEGG, RegNetwork, TFactS, TRED, TRRD, TRRUST, DoRothEA confidence A; PMID 10946302, 12408953, 12885753, 19422386, 7520524, 8867672, 8878392]
- Hmga1 (High mobility group protein HMG-I/HMG-Y) induces transcription of [this gene product] [ExTRI, NTNU.Curated; PMID 10090829, 7520524, 7523851, 9016563]
- A0A8I5ZW83 represses transcription of [this gene product] [ExTRI, GEREDB, NTNU.Curated; PMID 17209004, 24470523]
- A6K0R2 induces transcription of [this gene product] [ExTRI, TRRUST, DoRothEA confidence D; PMID 17452460, 22269951]
- Atf2 (Cyclic AMP-dependent transcription factor ATF-2) induces transcription of [this gene product] [ExTRI, NTNU.Curated, RegNetwork, TRED, DoRothEA confidence D; PMID 10090829, 9317150]
- Jun (Transcription factor Jun) induces transcription of [this gene product] [ExTRI, KEGG, NTNU.Curated, RegNetwork, TRED, DoRothEA confidence A; PMID 9103451, 9317150]
- A0A8I6A306 induces transcription of [this gene product] [TRRUST; PMID 21810449]
- Atf3 (Cyclic AMP-dependent transcription factor ATF-3) represses transcription of [this gene product] [ARACNe-GTEx, ExTRI, TRRUST, DoRothEA confidence A; PMID 10964678]
- Ets1 induces transcription of [this gene product] [ExTRI, NTNU.Curated; PMID 18761727]
- Foxp3 regulates transcription of [this gene product] [HTRIdb; PMID 20554955]
- Ppara (Peroxisome proliferator-activated receptor alpha) represses transcription of [this gene product] [ExTRI, NTNU.Curated; PMID 10964678]
- Rel induces transcription of [this gene product] [DoRothEA-A, ExTRI, HTRI, HTRIdb, JASPAR, TRRUST, DoRothEA confidence A; PMID 12408953]
- Binding partners, no direction known: Actn2 [HPRD, SPIKE; PMID 8609175, 16713569]; Fos [KEGG]; Plcg1 [HPRD, InnateDB; PMID 12960351]; Sell [HPMR, HPRD, InnateDB; PMID 9024699]; Vcl [HPRD, InnateDB; PMID 8609175]

Target: Sele
Identifier: A0A0H2UHU5